# Protein biosynthesis > ribosome biogenesis > small ribosomal subunit (SSU) > SSU processome > pre-40S ribosomal subunit nuclear assembly > assembly factor (NOC4)

Organism: Hordeum vulgare
Source: MapMan bin assignment (PLAZA 5.0)

Genes assigned to this bin (1):
- Horvu_MOREX_2H01G645400

Identifier: 17.1.3.2.1.13
Parent bin: Protein biosynthesis > ribosome biogenesis > small ribosomal subunit (SSU) > SSU processome > pre-40S ribosomal subunit nuclear assembly
